EMBL GEMs Sphingopyxis witflariensis DSM 14551: Vitamins and Cofactor Biosynthesis
Organism: Sphingopyxis witflariensis DSM 14551
6 reactions and 4 genes.
The model file names no subsystems; reactions are grouped by the subsystem or pathway that their identifiers have in BiGG, VMH, KEGG or MetaCyc, so a group may be only a fragment of its pathway.

1. Acyl Carrier Protein Synthase (ACPS), EC 3.6.1.-
   CoA + H2O => 2 H+ + Pantetheine 4'-phosphate + Adenosine 3',5'-bisphosphate  (cytosol)
   Genes: WP_088472809.1

2. Oxygen Independent coproporphyrinogen-III oxidase (CPPPGOAN2)
   2 S-Adenosyl-L-methionine + Coproporphyrinogen III + 2 NADPH + 2 Ferredoxin (oxidized form 4:2) => 2 CO2 + 2 5'-Deoxyadenosine + 2 H+ + 2 L-Methionine + 2 NADP+ + Protoporphyrinogen IX + 2 Ferredoxin (reduced form 4:2)  (cytosol)
   Genes: WP_088473070.1

3. Hydroxymethylpyrimidine kinase (CTP) (HMPK2)
   4-Amino-5-hydroxymethyl-2-methylpyrimidine + CTP => 4-Amino-2-methyl-5-phosphomethylpyrimidine + CDP + H+  (cytosol)
   Genes: WP_088470825.1

4. Hydroxymethylpyrimidine kinase (UTP) (HMPK3)
   4-Amino-5-hydroxymethyl-2-methylpyrimidine + UTP => 4-Amino-2-methyl-5-phosphomethylpyrimidine + H+ + UDP  (cytosol)
   Genes: WP_088470825.1

5. Hydroxymethylpyrimidine kinase (GTP) (HMPK4)
   4-Amino-5-hydroxymethyl-2-methylpyrimidine + GTP => 4-Amino-2-methyl-5-phosphomethylpyrimidine + GDP + H+  (cytosol)
   Genes: WP_088470825.1

6. Phosphopantothenate-cysteine ligase (PPNCL), EC 6.3.2.5
   D-4'-Phosphopantothenate + CTP + L-Cysteine => N-((R)-4-Phosphopantothenoyl)-L-cysteine + CDP + H+ + Phosphate  (cytosol)
   Genes: WP_088472061.1